# Protein homeostasis > proteolysis > serine-type peptidase activities > chloroplast Clp-type protease complex > adaptor component ClpS

Organism: Allium sativum
Source: MapMan bin assignment (PLAZA 5.0)

Genes assigned to this bin (1):
- Asa2G04551

Identifier: 19.4.2.9.6
Parent bin: Protein homeostasis > proteolysis > serine-type peptidase activities > chloroplast Clp-type protease complex
